Organism: Duganella vulcania. Proteins placed by automatic annotation (unreviewed entries).

Member: chorismate lyase (EC 4.1.3.40). Genes: ubiC (GTP81_07460, A0A845HE71)
  chorismate = 4-hydroxybenzoate + pyruvate [RHEA:16505]
Member: 4-hydroxybenzoate polyprenyltransferase (EC 2.5.1.39). Genes: ubiA (GTP81_00965, A0A845HF58)
  all-trans-octaprenyl diphosphate + 4-hydroxybenzoate = 4-hydroxy-3-(all-trans-octaprenyl)benzoate + diphosphate [RHEA:27782]
Member: 2-methoxy-6-polyprenyl-1,4-benzoquinol methylase (EC 2.1.1.201); demethylmenaquinone methyltransferase (EC 2.1.1.163). Genes: ubiE (GTP81_26855, A0A845G8U8)
  a 2-methoxy-6-(all-trans-polyprenyl)benzene-1,4-diol + S-adenosyl-L-methionine = a 5-methoxy-2-methyl-3-(all-trans-polyprenyl)benzene-1,4-diol + S-adenosyl-L-homocysteine + H(+) [RHEA:28286]
  a 2-demethylmenaquinol + S-adenosyl-L-methionine = a menaquinol + S-adenosyl-L-homocysteine + H(+) [RHEA:42640]
Member: 4-hydroxy-3-polyprenylbenzoate decarboxylase (EC 4.1.1.98). Genes: ubiD (GTP81_09870, A0A845HEH4)
  a 4-hydroxy-3-(all-trans-polyprenyl)benzoate + H(+) = a 2-(all-trans-polyprenyl)phenol + CO2 [RHEA:41680]
Member: 3-demethylubiquinol 3-O-methyltransferase (EC 2.1.1.64); 2-polyprenyl-6-hydroxyphenol methylase (EC 2.1.1.222). Genes: ubiG (GTP81_23845, A0A845HKA8)
  a 3-demethylubiquinol + S-adenosyl-L-methionine = a ubiquinol + S-adenosyl-L-homocysteine + H(+) [RHEA:44380]
  a 3-(all-trans-polyprenyl)benzene-1,2-diol + S-adenosyl-L-methionine = a 2-methoxy-6-(all-trans-polyprenyl)phenol + S-adenosyl-L-homocysteine + H(+) [RHEA:31411]
Member: 3-demethoxyubiquinol 3-hydroxylase (EC 1.14.99.60). Genes: coq7 (GTP81_00565, A0A845HAI5)
  a 5-methoxy-2-methyl-3-(all-trans-polyprenyl)benzene-1,4-diol + AH2 + O2 = a 3-demethylubiquinol + A + H2O [RHEA:50908]
Other members. Genes: ubiK (GTP81_00075, A0A845H8H3), ubiV (GTP81_06755, A0A845HCB4), ubiT (GTP81_06760, A0A845HCI3), ubiU (GTP81_06750, A0A845HG09), GTP81_11995 (A0A845HIU8), ubiB (GTP81_29405, A0A845HPX8), GTP81_22505 (A0A845HQ19), ubiJ (GTP81_29400, A0A845HQC0)

Pathway: ubiquinone biosynthesis (cofactor biosynthesis) in Duganella vulcania.
